Organism: Mus musculus (translated from human by orthology)
Evidence: text mining, prediction, high-throughput screens or automatic expansion of pathway diagrams; not curated as such by hand

Text-mined or predicted regulation:
Transcription factors without a cited paper, each regulates transcription of [this gene product]: Cebpa, Ctcf, Esr1, Foxa1, Hnf4a, Mitf, Prdm14, Stat1, Tal1, Tfap2c [PAZAR, DoRothEA confidence D]; Gata2 [JASPAR, PAZAR, DoRothEA confidence C]; Gata3 [HOCOMOCO, JASPAR, PAZAR, DoRothEA confidence C]; Hnf1b, Otx2 [ARACNe-GTEx, ReMap, DoRothEA confidence C]; Onecut1 [HOCOMOCO, JASPAR, ReMap, DoRothEA confidence C]

Target: Tmco5a
Identifier: Q9D9D5
Protein name: Transmembrane and coiled-coil domain-containing protein 5A